Nitrogen metabolism in Kosakonia radicincitans
Subsystem of 283686.18 (emmamglass/ProbioticsAndWomensHealth), a genome-scale metabolic model of Kosakonia radicincitans. It holds 5 reactions and 19 genes.
The model file names no subsystems; reactions are grouped by the subsystem or pathway that their identifiers have in BiGG, VMH, KEGG or MetaCyc, so a group may be only a fragment of its pathway.
The model names genes by KEGG entries, such as krd:A3780_01300. These are probably homologs, not this organism's own genes.

reaction | equation | compartment | EC | gene rule | PMID
rxn01016_c: ATP:carbamate phosphotransferase | Carbamate + ATP <=> Carbamoylphosphate + ADP | cytosol | 2.7.2.2 | krd:A3780_01300 or krd:A3780_02470 or kor:AWR26_21275 or haxi:HAALTHF_04080n | -
rxn06874_c: reduced ferredoxin:dinitrogen oxidoreductase (ATP-hydrolysing) | N2 + 8 Reducedferredoxin + 16 H2O + 16 ATP <=> 8 Oxidizedferredoxin + H2 + 16 ADP + 16 Phosphate + 2 NH3 + 6 H+ | cytosol | 1.18.6.1 | krd:A3780_13150 or csc:Csac_2463 or krd:A3780_10730 or rrs:RoseRS_1198 or krd:A3780_13145 or kor:AWR26_10960 or krd:A3780_10720 or krd:A3780_13155 or krd:A3780_10725 | -
rxn14250_c: ethylnitronate:oxygen 2-oxidoreductase (nitrite-forming) | Ethylnitronate + O2 + H+ + FMNH2 <=> H2O + FMN + Acetaldehyde + Nitrite | cytosol | 1.13.12.16 | bao:BAMF_2926 | -
rxn14028_c: ammonium-hydroxide:NADP+ oxidoreductase | 3 NADH + 4 H+ + Nitrite => NH4OH + H2O + 3 NAD | cytosol | 1.7.1.4 | krd:A3780_18800 or kor:AWR26_01850 or krd:A3780_22885 or amr:AM1_3209 | -
rxn27936_c: Hydroxylamine Reductase (Nadh) | Hydroxylamine + NADH + 2 H+ => H2O + NAD + NH3 | cytosol | 1.7.1.10, 1.7.99.1 | krd:A3780_07635 | -